Galactose metabolism in Aurantiacibacter zhengii

Class: Carbohydrate metabolism. Proteins placed by automatic annotation (unreviewed entries).

Member: UDP-glucose 4-epimerase (EC 5.1.3.2). Genes: galE (D2V07_16280, A0A418NNU5)
  UDP-alpha-D-glucose = UDP-alpha-D-galactose [RHEA:22168]
